Organism: Xenorhabdus cabanillasii. Proteins placed by automatic annotation (unreviewed entries).

Sub-pathway: protein N(6)-(lipoyl)lysine from octanoyl-[acyl-carrier-protein]
Step 1 of 2: lipoyl(octanoyl) transferase (EC 2.3.1.181). Genes: lipB (BDD26_3928, A0A3D9UHN0)
  octanoyl-[ACP] + L-lysyl-[protein] = N(6)-octanoyl-L-lysyl-[protein] + holo-[ACP] + H(+) [RHEA:17665]
Step 2 of 2: lipoyl synthase (EC 2.8.1.8). Genes: lipA (BDD26_3929, A0A3D9UKK3)
  [[Fe-S] cluster scaffold protein carrying a second [4Fe-4S](2+) cluster] + N(6)-octanoyl-L-lysyl-[protein] + 2 oxidized [2Fe-2S]-[ferredoxin] + 2 S-adenosyl-L-methionine + 4 H(+) = [[Fe-S] cluster scaffold protein] + N(6)-[(R)-dihydrolipoyl]-L-lysyl-[protein] + 4 Fe(3+) + 2 hydrogen sulfide + 2 5'-deoxyadenosine + 2 L-methionine + 2 reduced [2Fe-2S]-[ferredoxin] [RHEA:16585]

Pathway: protein lipoylation via endogenous pathway (protein modification) in Xenorhabdus cabanillasii.
